Sec pathway in Sulfurimicrobium lacus skT11

Genome GCF_011764585.1 (Betaproteobacteria); 8 of 9 orthologous groups present.

- SecA, Preprotein translocase subunit SecA (COG0653): SKTS_RS17275 (WP_173068022.1, 910 aa)
- SecB, Preprotein translocase subunit SecB (COG1952): SKTS_RS01385 (WP_173059261.1, 153 aa)
- SecE, Preprotein translocase subunit SecE (COG0690): SKTS_RS02735 (WP_173059963.1, 117 aa)
- SecG, Protein translocase subunit SecG (COG1314): SKTS_RS03425 (WP_173060357.1, 115 aa)
- SecY, Preprotein translocase subunit SecY (COG0201): SKTS_RS02900 (WP_173060057.1, 441 aa)
- Srp, Signal recognition particle GTPase Srp/Ffh (COG0541): SKTS_RS16630 (WP_173067661.1, 450 aa)
- FtsY, Signal recognition particle GTPase FtsY (COG0552): SKTS_RS17325 (WP_173068046.1, 322 aa)
- YidC, Membrane protein insertase Oxa1/YidC/SpoIIIJ (COG0706): SKTS_RS18735 (WP_173068745.1, 550 aa)
Not found in this genome: Oxa1 (COG1422)
